FAD biosynthesis in Bos indicus x Bos taurus

Class: Cofactor biosynthesis. Proteins placed by automatic annotation (unreviewed entries).

Sub-pathway: FAD from FMN
Step 1 of 1: FAD synthase (EC 2.7.7.2). Genes: FLAD1 (A0A4W2DCX9)
  FMN + ATP + H(+) = FAD + diphosphate [RHEA:17237]
